Sucrose metabolism in Tripterygium wilfordii

Class: Glycan biosynthesis. Proteins placed by automatic annotation (unreviewed entries).

Other members. Genes: HS088_TW14G01131 (A0A7J7CSW4), HS088_TW12G01028 (A0A7J7D0E4), HS088_TW11G00176 (A0A7J7D199)
